Lysine degradation - Actinoallomurus sp. NBC_01490
KEGG pathway actq00310
Organism: Actinoallomurus sp. NBC_01490 (Prokaryotes > Bacteria > Actinomycetota > Actinoallomurus)
Genes are placed on KEGG's reference pathway by orthology. The organism may not use every step.
Class: Metabolism > Amino acid metabolism

## Reactions
* 5-Aminopentanoate <=> 5-Oxopentanoate. 5-Aminopentanoate + 2-Oxoglutarate <=> 5-Oxopentanoate + L-Glutamate (R02274, EC 2.6.1.48). Catalysed by 4-aminobutyrate aminotransferase / (S)-3-amino-2-methylpropionate transaminase / 5-aminovalerate transaminase: gabT (OG417_31420).
* 5-Oxopentanoate <=> Glutarate. 5-Oxopentanoate + NAD+ + H2O <=> Glutarate + NADH + H+ (R02401, EC 1.2.1.20). Catalysed by succinate-semialdehyde dehydrogenase / glutarate-semialdehyde dehydrogenase: OG417_05890, OG417_24775, OG417_35950, OG417_48675.
* Glutaryl-CoA => Crotonoyl-CoA. Glutaryl-CoA + Electron-transferring flavoprotein <=> Crotonoyl-CoA + Reduced electron-transferring flavoprotein + CO2 (R02488, EC 1.3.8.6). Catalysed by glutaryl-CoA dehydrogenase: OG417_15830, OG417_33545, OG417_48185.
* Crotonoyl-CoA => (S)-3-Hydroxybutanoyl-CoA. (S)-3-Hydroxybutanoyl-CoA <=> Crotonoyl-CoA + H2O (R03026, EC 4.2.1.17). Catalysed by enoyl-CoA hydratase: OG417_16040, OG417_42120.
* Acetoacetyl-CoA => Acetyl-CoA. 2 Acetyl-CoA <=> CoA + Acetoacetyl-CoA (R00238, EC 2.3.1.9). Catalysed by acetyl-CoA C-acetyltransferase: OG417_08600, OG417_09915, OG417_10535, OG417_43765, OG417_47405.
* L-Lysine <=> D-Lysine (R00460, EC 5.1.1.10). Catalysed by amino-acid racemase: OG417_12930, OG417_34515, OG417_37310.
* Enzyme N6-(dihydrolipoyl)lysine => Enzyme N6-(lipoyl)lysine. Enzyme N6-(dihydrolipoyl)lysine + NAD+ <=> Enzyme N6-(lipoyl)lysine + NADH + H+ (R07618, EC 1.8.1.4). Catalysed by dihydrolipoyl dehydrogenase: lpdA (OG417_19360), lpdA (OG417_28580).
* L-Lysine <=> (3S)-3,6-Diaminohexanoate (R00461, EC 5.4.3.2). Catalysed by lysine 2,3-aminomutase: OG417_28720.
* (3S)-3,6-Diaminohexanoate <=> (3S,5S)-3,5-Diaminohexanoate (R03275, EC 5.4.3.3). Catalysed by beta-lysine 5,6-aminomutase alpha subunit: OG417_28730; beta-lysine 5,6-aminomutase beta subunit: OG417_28735.
* (3S,5S)-3,5-Diaminohexanoate <=> (S)-5-Amino-3-oxohexanoic acid. (3S,5S)-3,5-Diaminohexanoate + H2O + NAD+ <=> (S)-5-Amino-3-oxohexanoic acid + Ammonia + NADH + H+ (R03349, EC 1.4.1.11). Catalysed by L-erythro-3,5-diaminohexanoate dehydrogenase: OG417_28725.
* (S)-5-Amino-3-oxohexanoic acid => Acetoacetate + L-3-Aminobutyryl-CoA. (S)-5-Amino-3-oxohexanoic acid + Acetyl-CoA <=> L-3-Aminobutyryl-CoA + Acetoacetate (R10564, EC 2.3.1.247). Catalysed by 3-keto-5-aminohexanoate cleavage enzyme: OG417_46910.
* L-3-Aminobutyryl-CoA => Crotonoyl-CoA. L-3-Aminobutyryl-CoA <=> Crotonoyl-CoA + Ammonia (R03030, EC 4.3.1.14). Catalysed by 3-aminobutyryl-CoA ammonia-lyase: OG417_28740.
* D-Lysine <=> (2R,5S)-2,5-Diaminohexanoate (R02852, EC 5.4.3.3). Catalysed by beta-lysine 5,6-aminomutase alpha subunit: OG417_28730; beta-lysine 5,6-aminomutase beta subunit: OG417_28735.
* 4-Trimethylammoniobutanal => 4-Trimethylammoniobutanoate. 4-Trimethylammoniobutanal + NAD+ + H2O <=> 4-Trimethylammoniobutanoate + NADH + H+ (R03283, EC 1.2.1.3). Catalysed by aldehyde dehydrogenase (NAD+): OG417_14520, OG417_32140, OG417_36930, OG417_45840.
